Organism: Bombycilla garrulus. Proteins placed by automatic annotation (unreviewed entries).

Other members. Genes: Cyp7a1 (BOMGAR_R08580, A0A7L1MGI1)

Pathway: bile acid biosynthesis (lipid metabolism) in Bombycilla garrulus.
